Nicotinate and nicotinamide metabolism - Megasphaera elsdenii
KEGG pathway med00760
Organism: Megasphaera elsdenii (Prokaryotes > Bacteria > other Bacillota > Megasphaera)
Genes are placed on KEGG's reference pathway by orthology. The organism may not use every step.
Class: Metabolism > Metabolism of cofactors and vitamins

NAD biosynthesis, aspartate => quinolinate => NAD (module M00115, complete in this genome)
Step 1: L-Aspartate => Iminoaspartate. L-Aspartate + Oxygen <=> Iminoaspartate + Hydrogen peroxide (R00481, EC 1.4.3.16). Catalysed by L-aspartate oxidase: MELS_2155.
Step 2: Iminoaspartate => Quinolinate. Quinolinate + 2 H2O + Orthophosphate <=> Iminoaspartate + Glycerone phosphate (R04292, EC 2.5.1.72). Catalysed by quinolinate synthase: MELS_2156.
Step 3: Quinolinate => Nicotinate D-ribonucleotide. Nicotinate D-ribonucleotide + Diphosphate + CO2 <=> Quinolinate + 5-Phospho-alpha-D-ribose 1-diphosphate (R03348, EC 2.4.2.19). Catalysed by nicotinate-nucleotide pyrophosphorylase (carboxylating): MELS_2154.
Step 4: Nicotinate D-ribonucleotide <=> Deamino-NAD+. ATP + Nicotinate D-ribonucleotide <=> Diphosphate + Deamino-NAD+ (R03005, EC 2.7.7.18). Catalysed by nicotinate-nucleotide adenylyltransferase: MELS_2066.
Step 5: Deamino-NAD+ => NAD+. ATP + Deamino-NAD+ + L-Glutamine + H2O <=> AMP + Diphosphate + NAD+ + L-Glutamate (R00257, EC 6.3.5.1). Catalysed by NAD+ synthase (glutamine-hydrolysing): MELS_2113.

Further reactions
  Nicotinate D-ribonucleotide <=> Nicotinate. Nicotinate D-ribonucleotide + Diphosphate + ADP + Orthophosphate <=> Nicotinate + 5-Phospho-alpha-D-ribose 1-diphosphate + ATP + H2O + H+ (R01724, EC 6.3.4.21). Catalysed by nicotinate phosphoribosyltransferase: MELS_2165.
  Nicotinate D-ribonucleotide => Nicotinate D-ribonucleoside. Nicotinate D-ribonucleotide + H2O <=> Nicotinate D-ribonucleoside + Orthophosphate (R03346, EC 3.1.3.5). Catalysed by 5'-nucleotidase: MELS_0062; 5'/3'-nucleotidase: MELS_0018; 5'-nucleotidase / UDP-sugar diphosphatase: MELS_1727.
  Nicotinate D-ribonucleoside <=> Nicotinate. Nicotinate D-ribonucleoside + Orthophosphate <=> Nicotinate + alpha-D-Ribose 1-phosphate + H+ (R02295, EC 2.4.2.1). Catalysed by purine-nucleoside phosphorylase: MELS_1150.
  Deamino-NAD+ => Nicotinate D-ribonucleotide. Deamino-NAD+ + H2O <=> AMP + Nicotinate D-ribonucleotide (R03004, EC 3.6.1.22). Catalysed by NAD+ diphosphatase: MELS_0960.
  NAD+ => Nicotinamide D-ribonucleotide. NAD+ + H2O <=> AMP + Nicotinamide D-ribonucleotide (R00103, EC 3.6.1.22). Catalysed by NAD+ diphosphatase: MELS_0960.
  Nicotinamide D-ribonucleotide <=> NAD+. ATP + Nicotinamide D-ribonucleotide <=> Diphosphate + NAD+ (R00137, EC 2.7.7.18). Catalysed by nicotinate-nucleotide adenylyltransferase: MELS_2066.
  NAD+ => NADP+. ATP + NAD+ <=> ADP + NADP+ (R00104, EC 2.7.1.23). Catalysed by NAD+ kinase: MELS_1013.
  NAD+ => Nicotinamide. NAD+ + Histone N6-acetyl-L-lysine + H2O <=> Nicotinamide + Histone-L-lysine + O-Acetyl-ADP-ribose + H+ (R10633, EC 2.3.1.286). Catalysed by NAD-dependent protein deacetylase/lipoamidase: MELS_2174.
  NAD+ => Nicotinamide. NAD+ + Protein N6-acetyl-L-lysine + H2O <=> Nicotinamide + Protein lysine + O-Acetyl-ADP-ribose + H+ (R10634, EC 2.3.1.286). Catalysed by NAD-dependent protein deacetylase/lipoamidase: MELS_2174.
  Nicotinamide D-ribonucleotide => Nicotinamide-beta-riboside. Nicotinamide D-ribonucleotide + H2O <=> Nicotinamide-beta-riboside + Orthophosphate (R02323, EC 3.1.3.5). Catalysed by 5'-nucleotidase: MELS_0062; 5'/3'-nucleotidase: MELS_0018; 5'-nucleotidase / UDP-sugar diphosphatase: MELS_1727.
  Nicotinamide-beta-riboside <=> Nicotinamide. Nicotinamide-beta-riboside + Orthophosphate <=> Nicotinamide + alpha-D-Ribose 1-phosphate (R02294, EC 2.4.2.1). Catalysed by purine-nucleoside phosphorylase: MELS_1150.

Modules complete in this genome
  NAD biosynthesis, aspartate => quinolinate => NAD (M00115)
